sucrose degradation III (sucrose invertase) in Paragemmobacter aquarius
Subsystem of Gemmobacter-aquarius (paromita98/RECONSTRUCTION-OF-GENOME-SCALE-METABOLIC-MODEL), a genome-scale metabolic model of Paragemmobacter aquarius. It holds 12 reactions and 4 genes.

1. sucrose glucohydrolase (rxn00575_c0), EC 3.2.1.20
   H2O + Sucrose -> D-Glucose + D-Fructose  (cytosol)
   Genes: NZ_CP028918_1_1682275_1683900 or NZ_CP028918_1_208434_210008 or NZ_CP028918_1_3421865_3420162

2. ATP:D-glucose 6-phosphotransferase (rxn00216_c0), EC 2.7.1.1, 2.7.1.2
   D-Glucose + ATP -> H+ + ADP + D-glucose-6-phosphate  (cytosol)

3. D-glucose-6-phosphate aldose-ketose-isomerase (rxn00558_c0), EC 5.3.1.9
   D-glucose-6-phosphate <-> D-fructose-6-phosphate  (cytosol)
   Genes: NZ_CP028918_1_1829384_1827819

4. beta-D-Glucose 6-phosphate ketol-isomerase (rxn02380_c0), EC 5.3.1.9
   beta-D-Glucose 6-phosphate <-> D-fructose-6-phosphate  (cytosol)
   Genes: NZ_CP028918_1_1829384_1827819

5. alpha-D-Glucose 6-phosphate ketol-isomerase (rxn01977_c0), EC 5.3.1.9
   D-glucose-6-phosphate <-> beta-D-Glucose 6-phosphate  (cytosol)
   Genes: NZ_CP028918_1_1829384_1827819

6. ATP:D-fructose 6-phosphotransferase (rxn00547_c0), EC 2.7.1.4
   ATP + D-Fructose -> H+ + ADP + D-fructose-6-phosphate  (cytosol)

7. ATP:D-fructose 6-phosphotransferase (rxn15081_c0), EC 2.7.1.4
   ATP + D-Fructose -> H+ + ADP + 6-O-phosphonato-beta-D-fructofuranose  (cytosol)

8. alpha-D-Glucose 6-phosphate ketol-isomerase (rxn15364_c0), EC 5.3.1.9
   6-O-phosphonato-alpha-D-glucopyranose <-> 6-O-phosphonato-beta-D-fructofuranose  (cytosol)
   Genes: NZ_CP028918_1_1829384_1827819

9. ATP:beta-D-glucose 6-phosphotransferase (rxn01169_c0), EC 2.7.1.1, 2.7.1.2
   beta-D-Glucose + ATP -> H+ + ADP + beta-D-Glucose 6-phosphate  (cytosol)

10. sucrose alpha-glucohydrolase (rxn15069_c0), EC 3.2.1.26, 3.2.1.48
   H2O + Sucrose -> ALPHA-D-GLUCOSE + FRUCTOSE  (cytosol)
   Genes: NZ_CP028918_1_3421865_3420162

11. ATP:alpha-D-glucose 6-phosphotransferase (rxn15249_c0), EC 2.7.1.1, 2.7.1.2
   ATP + ALPHA-D-GLUCOSE -> H+ + ADP + 6-O-phosphonato-alpha-D-glucopyranose  (cytosol)

12. ATP:D-fructose 6-phosphotransferase (rxn15435_c0), EC 2.7.1.4
   ATP + FRUCTOSE -> H+ + ADP + 6-O-phosphonato-beta-D-fructofuranose  (cytosol)